Inositol phosphate metabolism in Bacteroides salyersiae CL02T12C01
Subsystem of AGORA2 Bacteroides salyersiae CL02T12C01, a genome-scale metabolic model of Bacteroides salyersiae CL02T12C01, version 2.01. It holds 9 reactions and 8 genes.

1. 1-Phosphatidyl-1D-Myo-Inositol-3, 4-Bisphosphate 4-Phosphohydrolase (HMR_6549), EC 3.1.3.66
   H2O + 1-phosphatidyl-1D-myo-inositol 3,4-bisphosphate(5-) => 1-phosphatidyl-1D-myo-inositol 3-phosphate(3-) + phosphate  (cytosol)
   Genes: HMPREF1071_RS12275

2. Inositol-1, 4, 5-Trisphosphate 3-Kinase (MI145PK)
   ATP + 1D-myo-inositol 1,4,5-trisphosphate(6-) => ADP + H+ + 1D-myo-inositol 1,3,4,5-tetrakisphosphate(8-)  (cytosol)
   Genes: HMPREF1071_RS21860 or WP_007482466.1

3. Myo-inositol-1-phosphate isomerase (MI1PI), EC 5.5.1.4
   1D-myo-inositol 1-phosphate(2-) <=> D-Glucose 6-phosphate  (cytosol)
   Genes: HMPREF1071_RS18065

4. Myo-Inositol 1-Phosphatase (MI1PP), EC 3.1.3.25
   H2O + 1D-myo-inositol 1-phosphate(2-) => myo-inositol + phosphate  (cytosol)
   Genes: HMPREF1071_RS09690

5. Inositol-3, 4-Bisphosphate 4-Phosphatase (MI34PP), EC 3.1.3.66
   H2O + 1D-myo-Inositol 3,4-bisphosphate => 1D-myo-inositol 3-phosphate(2-) + phosphate  (cytosol)
   Genes: HMPREF1071_RS12275

6. Myo-Inositol 3-Phosphatase (MI3PP), EC 3.1.3.25
   H2O + 1D-myo-inositol 3-phosphate(2-) => myo-inositol + phosphate  (cytosol)
   Genes: HMPREF1071_RS09690

7. Myo-Inositol 4-Phosphatase (MI4PP), EC 3.1.3.25
   H2O + 1D-myo-inositol 4-phosphate(2-) => myo-inositol + phosphate  (cytosol)
   Genes: HMPREF1071_RS09690

8. myo-Inositol-hexakisphosphate 6-phosphohydrolase (MINOHPPH)
   H2O + myo-inositol hexakisphosphate(12-) <=> myo-inositol 1,3,4,5,6-pentakisphosphate(10-) + phosphate  (cytosol)
   Genes: WP_005931792.1 or HMPREF1071_RS15060

9. ATP:1-phosphatidyl-1D-myo-inositol-4-phosphate 5-phosphotransferase (PMIPPT)
   ATP + 1-phosphatidyl-1D-myo-inositol 4-phosphate(3-) <=> ADP + H+ + phosphatidylinositol 4,5-bisphosphate  (cytosol)
   Genes: RB604_RS05110 [WP_007479296.1]

Genes: HMPREF1071_RS12275, HMPREF1071_RS21860, WP_007482466.1, HMPREF1071_RS18065, HMPREF1071_RS09690, WP_005931792.1, HMPREF1071_RS15060, RB604_RS05110